A KEGG organism pathway
Organism: Pantoea phytobeneficialis (Prokaryotes > Bacteria > Enterobacteria > Pantoea)
Genes are placed on KEGG's reference pathway by orthology. The organism may not use every step.

[Genes]
* CTZ24_09190: endonuclease III [K10773; EC 3.2.2.-, 4.2.99.18]
* CTZ24_13670: uracil-DNA glycosylase [K03648; EC 3.2.2.27]
* CTZ24_12265: A/G-specific adenine glycosylase [K03575; EC 3.2.2.31]
* CTZ24_19865: DNA-formamidopyrimidine glycosylase [K10563; EC 3.2.2.23, 4.2.99.18]
* CTZ24_05750: endonuclease VIII [K05522; EC 3.2.2.-, 4.2.99.18]
* CTZ24_05870: adenosine deaminase [K13529; EC 3.2.2.21]
* CTZ24_00245: DNA-3-methyladenine glycosylase I [K01246; EC 3.2.2.20]
* CTZ24_11540: G/U mismatch-specific DNA glycosylase [K03649; EC 3.2.2.28]
* CTZ24_11115: exodeoxyribonuclease III [K01142; EC 3.1.11.2]
* CTZ24_15320: deoxyribonuclease IV [K01151; EC 3.1.21.2]
* CTZ24_20075: DNA polymerase I [K02335; EC 2.7.7.7]
* CTZ24_12610: single-stranded-DNA-specific exonuclease RecJ [K07462; EC 3.1.-.-]
* ligA (CTZ24_14385): DNA ligase (NAD(+)) LigA [K01972; EC 6.5.1.2]
* CTZ24_19960: NAD-dependent DNA ligase LigB [K01972; EC 6.5.1.2]

The pathway described above: Base excision repair - Pantoea phytobeneficialis
KEGG pathway ppho03410
Class: Genetic Information Processing > Replication and repair
